AGORA2 Lachnospiraceae nov ERR1022433: Purine synthesis
Organism: Lachnospiraceae nov ERR1022433
11 reactions and 10 genes.
Reactions are grouped by the subsystem they have in other AGORA2 strains.

reaction | equation | compartment | EC | gene rule | PMID
ADSL1r: adenylsuccinate lyase | N6-(1,2-Dicarboxyethyl)-AMP <-> AMP + Fumarate | cytoplasm | 4.3.2.2 | ERR1022433.contigs.RAST.CDS.4549 | -
ADSL2r: adenylosuccinate lyase | (S)-2-[5-Amino-1-(5-phospho-D-ribosyl)imidazole-4-carboxamido]succinate <-> 5-Amino-1-(5-Phospho-D-ribosyl)imidazole-4-carboxamide + Fumarate | cytoplasm | 4.3.2.2 | ERR1022433.contigs.RAST.CDS.4549 | -
AICART: Phosphoribosylaminoimidazolecarboxamide Formyltransferase | 10-Formyltetrahydrofolate + 5-Amino-1-(5-Phospho-D-ribosyl)imidazole-4-carboxamide <-> 5-Formamido-1-(5-phospho-D-ribosyl)imidazole-4-carboxamide + 5,6,7,8-Tetrahydrofolate | cytoplasm | 2.1.2.3 | ERR1022433.contigs.RAST.CDS.2391 and ERR1022433.contigs.RAST.CDS.2391 | -
IMPC: IMP Cyclohydrolase | H2O + IMP <-> 5-Formamido-1-(5-phospho-D-ribosyl)imidazole-4-carboxamide | cytoplasm | 2.1.2.3, 3.5.4.10 | ERR1022433.contigs.RAST.CDS.2391 and ERR1022433.contigs.RAST.CDS.2391 | -
GLUPRT: Glutamine Phosphoribosyldiphosphate Amidotransferase | L-glutamine + H2O + 5-Phospho-alpha-D-ribose 1-diphosphate -> L-glutamate + Diphosphate + 5-Phospho-beta-D-ribosylamine | cytoplasm | 2.4.2.14 | ERR1022433.contigs.RAST.CDS.4548 | -
PRAGS: phosphoribosylglycinamide synthetase | ATP + Glycine + 5-Phospho-beta-D-ribosylamine -> ADP + N1-(5-Phospho-D-ribosyl)glycinamide + H+ + phosphate | cytoplasm | 6.3.4.13 | ERR1022433.contigs.RAST.CDS.782 | -
GARFTi: phosphoribosylglycinamide formyltransferase, irreversible | 10-Formyltetrahydrofolate + N1-(5-Phospho-D-ribosyl)glycinamide -> N2-Formyl-N1-(5-phospho-D-ribosyl)glycinamide + H+ + 5,6,7,8-Tetrahydrofolate | cytoplasm | 2.1.2.2 | ERR1022433.contigs.RAST.CDS.781 | -
PRFGS: Phosphoribosylformylglycinamidine Synthase | ATP + N2-Formyl-N1-(5-phospho-D-ribosyl)glycinamide + L-glutamine + H2O -> ADP + 2-(Formamido)-N1-(5-phospho-D-ribosyl)acetamidine + L-glutamate + H+ + phosphate | cytoplasm | 6.3.5.3 | ERR1022433.contigs.RAST.CDS.5031 and ERR1022433.contigs.RAST.CDS.5031 and unknown gene | -
PRAIS: phosphoribosylaminoimidazole synthase | ATP + 2-(Formamido)-N1-(5-phospho-D-ribosyl)acetamidine -> ADP + 5-amino-1-(5-phospho-D-ribosyl)imidazole + 2 H+ + phosphate | cytoplasm | 6.3.3.1 | ERR1022433.contigs.RAST.CDS.780 | -
AIRC4: Phosphoribosylaminoimidazole carboxylase | 5-amino-1-(5-phospho-D-ribosyl)imidazole + ATP + Bicarbonate -> 5-amino-1-(5-phospho-D-ribosyl)imidazole-4-carboxylate + ADP + H+ + phosphate | cytoplasm | 4.1.1.21 | ERR1022433.contigs.RAST.CDS.778 and ERR1022433.contigs.RAST.CDS.779 | -
PRASCSi: phosphoribosylaminoimidazolesuccinocarboxamide synthase | 5-amino-1-(5-phospho-D-ribosyl)imidazole-4-carboxylate + L-aspartate + ATP -> (S)-2-[5-Amino-1-(5-phospho-D-ribosyl)imidazole-4-carboxamido]succinate + ADP + H+ + phosphate | cytoplasm | 6.3.2.6 | ERR1022433.contigs.RAST.CDS.4547 | -